Butanoate metabolism in unclassified Lachnospiraceae (metagenomic species pangenome msp_0514)
Subsystem of Gut microbiome atlas model msp_0514, a genome-scale metabolic model of unclassified Lachnospiraceae (metagenomic species pangenome msp_0514). It holds 8 reactions.
The model file names no subsystems; reactions are grouped by the subsystem or pathway that their identifiers have in BiGG, VMH, KEGG or MetaCyc, so a group may be only a fragment of its pathway.

- Phosphate + H+ + Butyryl-CoA <=> CoA + Butanoylphosphate in the cytosol. Butanoyl-CoA:orthophosphate butanoyltransferase (EC 2.3.1.19), no gene assigned.
- ADP + Butanoylphosphate => ATP + H+ + Butyrate in the cytosol. ATP:butyrate 1-phosphotransferase (EC 2.7.2.7), no gene assigned.
- NADH + H+ + 4-Oxobutanoate => NAD + 4-Hydroxybutanoate in the cytosol. 4-Hydroxybutanoate:NAD+ oxidoreductase (EC 1.1.1.61), no gene assigned.
- Acetyl-CoA + 4-Hydroxybutanoate <=> Acetate + 4-Hydroxybutyryl-CoA in the cytosol. acetyl-CoA: 4-hydroxybutanoate CoA transferase (EC 2.8.3.-), no gene assigned.
- 4-Hydroxybutyryl-CoA <=> H2O + 3-Butenoyl-CoA in the cytosol. 4-hydroxybutyryl-CoA dehydratase (EC 4.2.1.120), no gene assigned.
- 3-Butenoyl-CoA <=> Crotonyl-CoA in the cytosol. Vinylacetyl-CoA delta3-delta2-isomerase (EC 5.3.3.3), no gene assigned.
- NADH + H+ + ACTN => NAD + (S,S)-2,3-Butanediol in the cytosol. (S,S)-Butane-2,3-diol:NAD+ oxidoreductase (EC 1.1.1.76), no gene assigned.
- H2O + NAD + 3-Butyn-1-al => NADH + 2 H+ + 3-Butynoate in the cytosol. 3-Butyn-1-al:NAD+ oxidoreductase (EC 1.2.1.3), no gene assigned.